# Solute transport > channels > CorA family > metal cation transporter (CorA)

Organism: Glycine max
Source: MapMan bin assignment (PLAZA 5.0)

Genes assigned to this bin (6):
- Glyma.09G019602
- Glyma.14G028650
- LOC100789115 (uncharacterized LOC100789115)
- LOC100796976 (uncharacterized LOC100796976)
- LOC100804031 (zinc transport protein ZntB)
- LOC100817220 (zinc transport protein ZntB)

Identifier: 24.3.3.2
Parent bin: Solute transport > channels > CorA family
